MapMan bin: Protein biosynthesis > organelle machinery > mitochondrial ribosome biogenesis > large ribosomal subunit proteome > component bL20m
Species: Oryza sativa Japonica Group
Database: MapMan bin assignment (MapMan store resource 541)
Identifier: 17.6.1.2.18
Parent bin: Protein biosynthesis > organelle machinery > mitochondrial ribosome biogenesis > large ribosomal subunit proteome

Genes assigned to this bin (2):
- LOC4324162 (uncharacterized LOC4324162)
- LOC4339398 (uncharacterized LOC4339398)
